Atrazine degradation - Pseudomonas knackmussii
KEGG pathway pkc00791
Organism: Pseudomonas knackmussii (Prokaryotes > Bacteria > other Gammaproteobacteria > Pseudomonas)
The steps and any description are KEGG's general ones. This genome's genes are matched to them by orthology.
Class: Metabolism > Xenobiotics biodegradation and metabolism

Reactions:
  Urea => CO2. Urea + H2O <=> CO2 + 2 Ammonia (R00131, EC 3.5.1.5). Catalysed by urease subunit alpha: ureC (PKB_5186); urease subunit beta: PKB_5185; urease subunit gamma: PKB_5183.
  Urea => Urea-1-carboxylate. ATP + Urea + HCO3- <=> ADP + Orthophosphate + Urea-1-carboxylate (R00774, EC 6.3.4.6). Catalysed by urea/guanidine carboxylase: DUR1 (PKB_4201).
  Urea-1-carboxylate => CO2. Urea-1-carboxylate + H2O <=> 2 CO2 + 2 Ammonia (R00005, EC 3.5.1.54). Catalysed by allophanate hydrolase: DUR1 (PKB_4202).
  Urea => HCO3-. Urea + 2 H2O <=> HCO3- + 2 Ammonia (R13420, EC 3.5.1.5). Catalysed by urease subunit alpha: ureC; urease subunit beta: PKB_5185; urease subunit gamma: PKB_5183.
  Biuret => Urea-1-carboxylate. Biuret + H2O <=> Urea-1-carboxylate + Ammonia (R05563, EC 3.5.1.84). Catalysed by biuret amidohydrolase: PKB_2171.
  ATP + Guanidine + HCO3- <=> ADP + Orthophosphate + Carboxyguanidine (R13626, EC 6.3.4.26). Catalysed by urea/guanidine carboxylase: DUR1.
